357240.5 (emmamglass/ProbioticsAndWomensHealth): Chlorocyclohexane and chlorobenzene degradation
Organism: Franconibacter helveticus
11 reactions and 8 genes.
The model file names no subsystems; reactions are grouped by the subsystem or pathway that their identifiers have in BiGG, VMH, KEGG or MetaCyc, so a group may be only a fragment of its pathway.
Identifiers like rub:GBA63_02150 are KEGG genes, often of other species, which seem to stand in for this genome's matching genes.

1. rxn03706 (rxn03706_c), EC 1.13.11.2
   4-Chlorocatechol + O2 => 5-Chloro-2-hydroxymuconic semialdehyde + H+  (cytosol)
   Genes: rub:GBA63_02150

2. 1,3,4,6-Tetrachloro-1,4-cyclohexadiene chlorohydrolase (rxn20040_c), EC 3.8.1.5
   1,3,4,6-Tetrachloro-1,4-cyclohexadiene + H2O <=> H+ + Cl- + 2,4,5-Trichloro-2,5-cyclohexadiene-1-ol  (cytosol)
   Genes: pko:PKOR_02355 or sap:Sulac_0449

3. LINB2-RXN (rxn20041_c), EC 3.8.1.5
   2,4,5-Trichloro-2,5-cyclohexadiene-1-ol + H2O <=> 2,5-Dichloro-2,5-cyclohexadiene-1,4-diol + H+ + Cl-  (cytosol)
   Genes: pko:PKOR_02355 or sap:Sulac_0449

4. beta-hexachlorocyclohexane halidohydrolase (rxn07484_c), EC 3.8.1.5
   beta-BHC + H2O <=> beta-2,3,4,5,6-Pentachlorocyclohexanol + H+ + Cl-  (cytosol)
   Genes: pko:PKOR_02355 or sap:Sulac_0449

5. beta-2,3,4,5,6-Pentachlorocyclohexanol halidohydrolase (rxn07485_c), EC 3.8.1.5
   H2O + beta-2,3,4,5,6-Pentachlorocyclohexanol <=> beta-2,3,5,6-Tetrachloro-1,4-cyclohexanediol + H+ + Cl-  (cytosol)
   Genes: pko:PKOR_02355 or sap:Sulac_0449

6. Chloroacetic acid halidohydrolase (rxn03599_c), EC 3.8.1.2, 3.8.1.3
   Chloroacetic acid + H2O <=> Glycolate + H+ + Cl-  (cytosol)
   Genes: pva:Pvag_pPag30364 or mhey:H2LOC_016615

7. 4-carboxymethylenebut-2-en-4-olide lactonohydrolase (rxn38509_c), EC 3.1.1.45
   trans-4-Carboxymethylenebut-2-en-4-olide + H2O <=> Maleylacetate + H+  (cytosol)
   Genes: csi:P262_05447 or lgl:AO203_08880 or ecp:ECP_3085

8. 4-Carboxymethylenebut-2-en-4-olide lactonohydrolase (rxn38059_c), EC 3.1.1.45
   4-Carboxymethylenebut-2-en-4-olide + H2O <=> H+ + Maleylacetate  (cytosol)
   Genes: csi:P262_05447 or lgl:AO203_08880 or ecp:ECP_3085

9. 4-carboxymethylenebut-2-en-4-olide lactonohydrolase (rxn04650_c), EC 3.1.1.45
   2,5-Dichloro-carboxymethylenebut-2-en-4-olide + H2O => 2,5-Dichloro-4-oxohex-2-enedioate + H+  (cytosol)
   Genes: csi:P262_05447 or lgl:AO203_08880 or ecp:ECP_3085

10. 2,3,5-trichlorodienelactone lactonohydrolase (rxn15998_c), EC 3.1.1.45
   2,3,5-Trichlorodienelactone + H2O => 2,3,5-Trichloromaleylacetate + H+  (cytosol)
   Genes: csi:P262_05447 or lgl:AO203_08880 or ecp:ECP_3085

11. Protoanemonin lactonohydrolase (rxn03800_c), EC 3.1.1.45
   Protoanemonin + H2O <=> cis-Acetylacrylate + H+  (cytosol)
   Genes: csi:P262_05447 or lgl:AO203_08880 or ecp:ECP_3085